Gut microbiome atlas model msp_0415: Metabolism of xenobiotics by cytochrome P450
Organism: Coprobacter sp. CIM:MAG 570 (metagenomic species pangenome msp_0415)
18 reactions.
The model file names no subsystems; reactions are grouped by the subsystem or pathway that their identifiers have in BiGG, VMH, KEGG or MetaCyc, so a group may be only a fragment of its pathway.

reaction | equation | compartment | EC | gene rule | PMID
rxn04894: 2,2-Dichloroacetaldehyde:glutathione R-transferase | S-(2,2-Dichloro-1-hydroxy)ethyl glutathione → GSH + 2,2-Dichloroacetaldehyde | cytosol | 2.5.1.18 | - | -
rxn04809: RX:glutathione R-transferase | GSH + (1R,2S)-Naphthalene epoxide → (1R)-Hydroxy-(2R)-glutathionyl-1,2-dihydronaphthalene | cytosol | 2.5.1.18 | - | -
rxn04810: RX:glutathione R-transferase | GSH + (1S,2R)-Naphthalene epoxide → (1R)-Glutathionyl-(2R)-hydroxy-1,2-dihydronaphthalene | cytosol | 2.5.1.18 | - | -
rxn04811: RX:glutathione R-transferase | GSH + (1S,2R)-Naphthalene epoxide → (1S)-Hydroxy-(2S)-glutathionyl-1,2-dihydronaphthalene | cytosol | 2.5.1.18 | - | -
rxn04830: 1-Nitronaphthalene-7,8-oxide:glutathione R-transferase | GSH + 1-Nitronaphthalene-7,8-oxide → 1-Nitro-7-hydroxy-8-glutathionyl-7,8-dihydronaphthalene | cytosol | 2.5.1.18 | - | -
rxn04831: 1-Nitronaphthalene-7,8-oxide:glutathione R-transferase | GSH + 1-Nitronaphthalene-7,8-oxide → 1-Nitro-7-glutathionyl-8-hydroxy-7,8-dihydronaphthalene | cytosol | 2.5.1.18 | - | -
rxn04832: 1-Nitronaphthalene-5,6-oxide:glutathione R-transferase | GSH + 1-Nitronaphthalene-5,6-oxide → 1-Nitro-5-hydroxy-6-glutathionyl-5,6-dihydronaphthalene | cytosol | 2.5.1.18 | - | -
rxn04833: 1-Nitronaphthalene-5,6-oxide:glutathione R-transferase | GSH + 1-Nitronaphthalene-5,6-oxide → 1-Nitro-5-glutathionyl-6-hydroxy-5,6-dihydronaphthalene | cytosol | 2.5.1.18 | - | -
rxn04872: Bromobenzene-3,4-oxide:glutathione R-transferase | GSH + Bromobenzene-3,4-oxide ⇌ 3,4-Dihydro-3-hydroxy-4-S-glutathionyl bromobenzene | cytosol | 2.5.1.18 | - | -
rxn04873: Bromobenzene-2,3-oxide:glutathione R-transferase | GSH + Bromobenzene-2,3-oxide ⇌ 2,3-Dihydro-2-S-glutathionyl-3-hydroxy bromobenzene | cytosol | 2.5.1.18 | - | -
rxn04886: Benzo[a]pyrene-4,5-oxide:glutathione R-transferase | GSH + Benzo[a]pyrene-4,5-oxide → 4,5-Dihydro-4-hydroxy-5-S-glutathionyl-benzo[a]pyrene | cytosol | 2.5.1.18 | - | -
rxn04887: Benzo[a]pyrene-7,8-diol:glutathione R-transferase | GSH + Benzo[a]pyrene-7,8-diol ⇌ H2O + 7,8-Dihydro-7-hydroxy-8-S-glutathionyl-benzo[a]pyrene | cytosol | 2.5.1.18 | - | -
rxn04895: 1,1-Dichloroethylene epoxide:glutathione R-transferase | GSH + 2,2-Dichlorooxirane ⇌ H+ + Cl- + 2-(S-Glutathionyl)acetyl chloride | cytosol | 2.5.1.18 | - | -
rxn04896: Chloroacetyl chloride:glutathione R-transferase | GSH + Chloroacetyl chloride ⇌ H+ + Cl- + S-(2-Chloroacetyl)glutathione | cytosol | 2.5.1.18 | - | -
rxn04903: Trichloroethene:glutathione R-transferase | GSH + TCE ⇌ H+ + Cl- + DCVG | cytosol | 2.5.1.18 | - | -
rxn07181: 2-(S-Glutathionyl)acetyl chloride:glutathione R-transferase | GSH + 2-(S-Glutathionyl)acetyl chloride ⇌ H+ + Cl- + 2-(S-Glutathionyl)acetyl glutathione | cytosol | 2.5.1.18 | - | -
rxn04916: 1,2-Dibromoethane:glutathione R-transferase | GSH + 1,2-Dibromoethane ⇌ H+ + 2 HBr + Glutathione episulfonium ion | cytosol | 2.5.1.18 | - | -
rxn04919: 2-Bromoacetaldehyde:glutathione R-transferase | GSH + 2-Bromoacetaldehyde ⇌ H+ + HBr + S-(Formylmethyl)glutathione | cytosol | 2.5.1.18 | - | -